Pathway: Sphingolipid metabolism - Emticicia oligotrophica
KEGG pathway eol00600
Organism: Emticicia oligotrophica (Prokaryotes > Bacteria > Bacteroidota > Emticicia)
Derived from the reference map by orthology, which does not show that the pathway is active here.
Only part of this genome's gene assignments is listed here.
Class: Metabolism > Lipid metabolism

## Reactions
- Palmitoyl-CoA => 3-Dehydrosphinganine. Palmitoyl-CoA + L-Serine <=> 3-Dehydrosphinganine + CoA + CO2 (R01281, EC 2.3.1.50). Catalysed by serine palmitoyltransferase: Emtol_1075.
- Digalactosylceramide => Galactosylceramide. Digalactosylceramide + H2O <=> Galactosylceramide + D-Galactose (R04019, EC 3.2.1.22). Catalysed by alpha-galactosidase: Emtol_1007, Emtol_3305, Emtol_3307.
- Sulfatide => Galactosylceramide. Sulfatide + H2O <=> Galactosylceramide + Sulfate (R04856, EC 3.1.6.8). Catalysed by arylsulfatase A: Emtol_3300.
- Glucosylceramide => N-Acylsphingosine. Glucosylceramide + H2O <=> D-Glucose + N-Acylsphingosine (R01498, EC 3.2.1.45). Catalysed by glucosylceramidase: Emtol_1140.
- Lactosylceramide sulfate => Lactosylceramide. Lactosylceramide sulfate + H2O <=> Lactosylceramide + Sulfate (R12961, EC 3.1.6.8). Catalysed by arylsulfatase A: Emtol_3300.
- Gangliotriaosylceramide-II3 sulfate => Lactosylceramide sulfate. Gangliotriaosylceramide-II3 sulfate + H2O <=> Lactosylceramide sulfate + N-Acetyl-D-galactosamine (R12963, EC 3.2.1.52). Catalysed by hexosaminidase: Emtol_1127, Emtol_1282, Emtol_2150.
- GM4 => Galactosylceramide. Galactosylceramide + N-Acetylneuraminate <=> GM4 + H2O (R04018, EC 3.2.1.18). Catalysed by sialidase-1: Emtol_2335.
- Globoside => alpha-D-Galactosyl-(1->4)-beta-D-galactosyl-(1->4)-beta-D-glucosyl-(1<->1)-ceramide. alpha-D-Galactosyl-(1->4)-beta-D-galactosyl-(1->4)-beta-D-glucosyl-(1<->1)-ceramide + N-Acetyl-D-galactosamine <=> Globoside + H2O (R04184, EC 3.2.1.52). Catalysed by hexosaminidase: Emtol_1127, Emtol_1282, Emtol_2150.
- alpha-D-Galactosyl-(1->4)-beta-D-galactosyl-(1->4)-beta-D-glucosyl-(1<->1)-ceramide => Lactosylceramide. alpha-D-Galactosyl-(1->4)-beta-D-galactosyl-(1->4)-beta-D-glucosyl-(1<->1)-ceramide + H2O <=> D-Galactose + Lactosylceramide (R03618, EC 3.2.1.22). Catalysed by alpha-galactosidase: Emtol_1007, Emtol_3305, Emtol_3307.
- N-Acetyl-D-galactosaminyl-(N-acetylneuraminyl)-D-galactosyl-D-glucosylceramide => GM3. N-Acetyl-D-galactosaminyl-(N-acetylneuraminyl)-D-galactosyl-D-glucosylceramide + H2O <=> GM3 + N-Acetyl-D-galactosamine (R04586, EC 3.2.1.52). Catalysed by hexosaminidase: Emtol_1127, Emtol_1282, Emtol_2150.
- GM3 => Lactosylceramide. Lactosylceramide + N-Acetylneuraminate <=> GM3 + H2O (R03491, EC 3.2.1.18). Catalysed by sialidase-1: Emtol_2335.
- GA2 => Lactosylceramide. GA2 + H2O <=> Lactosylceramide + N-Acetyl-D-galactosamine (R03492, EC 3.2.1.52). Catalysed by hexosaminidase: Emtol_1127, Emtol_1282, Emtol_2150.
- D-Glucosylsphingosine => Sphingosine. D-Glucosylsphingosine + H2O <=> D-Glucose + Sphingosine (R13178, EC 3.2.1.45). Catalysed by glucosylceramidase: Emtol_1140.
